MapMan bin: Nutrient uptake > sulfur assimilation > sulfate assimilation > (phospho)adenosine phosphosulfate reductase (APR)
Species: Oryza sativa ssp. japonica
Database: MapMan bin assignment (PLAZA 5.0)
Identifier: 25.2.1.3
Parent bin: Nutrient uptake > sulfur assimilation > sulfate assimilation

Genes assigned to this bin (1):
- LOC4343348 (probable 5'-adenylylsulfate reductase 1, chloroplastic)
